L-lysine biosynthesis via DAP pathway in Gallibacterium genomosp. 2

Class: Amino-acid biosynthesis. Proteins placed by automatic annotation (unreviewed entries).

Sub-pathway: (S)-tetrahydrodipicolinate from L-aspartate
Step 1 of 4: aspartate kinase (EC 2.7.2.4). Genes: P375_07650 (A0A0A2XGK4)
  L-aspartate + ATP = 4-phospho-L-aspartate + ADP [RHEA:23776]
Step 1 of 4: aspartate kinase (EC 2.7.2.4); homoserine dehydrogenase (EC 1.1.1.3). Genes: metL (P375_05365, A0A0A2XJF2), thrA (P375_08595, A0A0A2Y085)
  L-aspartate + ATP = 4-phospho-L-aspartate + ADP [RHEA:23776]
  L-homoserine + NADP(+) = L-aspartate 4-semialdehyde + NADPH + H(+) [RHEA:15761]
  L-homoserine + NAD(+) = L-aspartate 4-semialdehyde + NADH + H(+) [RHEA:15757]
Step 2 of 4: aspartate-semialdehyde dehydrogenase (EC 1.2.1.11). Genes: asd (P375_00880, A0A0A2XPW0)
  L-aspartate 4-semialdehyde + phosphate + NADP(+) = 4-phospho-L-aspartate + NADPH + H(+) [RHEA:24284]
Step 3 of 4: 4-hydroxy-tetrahydrodipicolinate synthase (EC 4.3.3.7). Genes: dapA (P375_02270, A0A0A2XND8)
  L-aspartate 4-semialdehyde + pyruvate = (2S,4S)-4-hydroxy-2,3,4,5-tetrahydrodipicolinate + H2O + H(+) [RHEA:34171]
Step 4 of 4: 4-hydroxy-tetrahydrodipicolinate reductase (EC 1.17.1.8). Genes: dapB (P375_03995, A0A0A2XPP5)
  (S)-2,3,4,5-tetrahydrodipicolinate + NADP(+) + H2O = (2S,4S)-4-hydroxy-2,3,4,5-tetrahydrodipicolinate + NADPH + H(+) [RHEA:35331]
  (S)-2,3,4,5-tetrahydrodipicolinate + NAD(+) + H2O = (2S,4S)-4-hydroxy-2,3,4,5-tetrahydrodipicolinate + NADH + H(+) [RHEA:35323]

Sub-pathway: LL-2,6-diaminopimelate from (S)-tetrahydrodipicolinate (succinylase route)
Step 1 of 3: 2,3,4,5-tetrahydropyridine-2,6-dicarboxylate N-succinyltransferase (EC 2.3.1.117). Genes: dapD (P375_00650, A0A0A2XTT0)
  (S)-2,3,4,5-tetrahydrodipicolinate + succinyl-CoA + H2O = (S)-2-succinylamino-6-oxoheptanedioate + CoA [RHEA:17325]
Step 3 of 3: succinyl-diaminopimelate desuccinylase (EC 3.5.1.18). Genes: dapE (P375_04055, A0A0A2Y675)
  N-succinyl-(2S,6S)-2,6-diaminopimelate + H2O = (2S,6S)-2,6-diaminopimelate + succinate [RHEA:22608]

Sub-pathway: DL-2,6-diaminopimelate from LL-2,6-diaminopimelate
Step 1 of 1: diaminopimelate epimerase (EC 5.1.1.7). Genes: dapF (P375_08760, A0A0A2XJ20)
  (2S,6S)-2,6-diaminopimelate = meso-2,6-diaminopimelate [RHEA:15393]

Sub-pathway: L-lysine from DL-2,6-diaminopimelate
Step 1 of 1: diaminopimelate decarboxylase (EC 4.1.1.20). Genes: lysA (P375_00975, A0A0A2YAM0)
  meso-2,6-diaminopimelate + H(+) = L-lysine + CO2 [RHEA:15101]
